Intra-Golgi traffic

Organism: Caenorhabditis elegans
Source: Reactome R-CEL-6811438

Inferred computationally, by protein orthology, from the curated human pathway; names of forms and residue numbers follow that pathway's proteins.

References, PMID: 22013193, 25708460, 21436057, 23846822, 23732476, 23881164, 22581368, 25343031, 23839779

Parent pathway: Intra-Golgi and retrograde Golgi-to-ER traffic

Steps, following the curated links (steps without a link are placed after those that make their inputs):

Reaction 1: CYTH proteins bind ARF1:GTP
Inputs: grp-1 [cytosol] + ARF1:GTP [Golgi membrane]
Outputs: ARF1:GTP:CYTH1,2,3,4 [Golgi membrane]
Where:
  ARF1:GTP = complex of ARF1 (arf-1), GTP
  ARF1:GTP:CYTH1,2,3,4 = complex of grp-1, ARF1:GTP
References, PMID: 23940353, 9707577, 10652308, 9510256, 8945478, 9476900, 9653114
Followed by: step 2

Reaction 2: CYTH proteins stimulate ARF1 GTPase activity
Inputs: ARF1:GTP:CYTH1,2,3,4
Outputs: ARF1:GDP:CYTH1,2,3,4
Compartment: Golgi membrane
Catalyst: ARF1:GTP:CYTH1,2,3,4, GTPase activity (active unit: ARF1 (arf-1)) (EC 3.6.5.-)
Where:
  ARF1:GDP:CYTH1,2,3,4 = complex of grp-1, Arf1-GDP
  Arf1-GDP = complex of ARF1 (arf-1), GDP
References, PMID: 18451304, 9707577, 10652516

Reaction 3: The COG complex binds RABs at the Golgi membrane
Inputs: other COG-interacting RABs + COG complex
Outputs: COG complex:RABs
Compartment: Golgi membrane
Where:
  other COG-interacting RABs = any of RAB30:GTP, RAB39A:GTP, RAB41:GTP
  RAB30:GTP = complex of GTP, rab-30
  RAB39A:GTP = complex of RAB39A (rab-39), GTP
  RAB41:GTP = complex of Homologues of RAB41, GTP
  Homologues of RAB41 = any of RAB41 (rab-6.1), RAB41 (rab-6.2)
  COG complex = complex of cogc-2, cogc-8, cogc-4, cogc-5, cogc-3, Ghost homologue of COG7, cogc-6, cogc-1
  COG complex:RABs = complex of other COG-interacting RABs, COG complex
References, PMID: 18256213, 25708460, 23239882, 22188167, 23936529, 23839779

Reaction 4: The COG tethering complex interacts with numerous SNAREs at the Golgi membrane
Inputs: other COG interacting snares + COG complex
Outputs: COG complex:Golgi snares
Compartment: Golgi membrane
Where:
  other COG interacting snares = any of snap-29, syx-16, syx-5, memb-1, gos-28, vti-1, vps-45
  COG complex:Golgi snares = complex of other COG interacting snares, COG complex
References, PMID: 23462996, 23378023, 18086915, 21807881, 15728195, 12011112, 23839779, 19536132

Reaction 5: RAB33B:GTP binds RIC1:RGP1
Inputs: RIC1:RGP1 [cytosol] + RAB33B:GTP [Golgi membrane]
Outputs: RAB33B:GTP:RIC1:RGP1 [Golgi membrane]
Where:
  RIC1:RGP1 = complex of RGP1 (M01F1.9), RIC1 (R06F6.8)
  RAB33B:GTP = complex of GTP, GGC-RAB33B (rab-33)
  GGC-RAB33B (rab-33): with S-geranylgeranyl-L-cysteine at 229, S-geranylgeranyl-L-cysteine at 227
  RAB33B:GTP:RIC1:RGP1 = complex of RIC1:RGP1, RAB33B:GTP
References, PMID: 23091056, 20163571

Reaction 6: NSF and SNAPs bind the cis-SNARE at the Golgi
Inputs: 3 SNAPs [cytosol] + NSF hexamer [cytosol] + STX:PalmC-YKT6:BET1L:GOSR1 [Golgi membrane]
Outputs: STX5:PalmC-YKT6:BET1L:GOSR1:NSF hexamer:3xSNAPs [Golgi membrane]
Where:
  SNAPs = any of snap-1, Homologues of NAPG
  Homologues of NAPG = any of NAPG (Y59A8B.25), NAPG (Y59A8B.8)
  NSF hexamer = complex of 6 NSF (nsf-1)
  STX:PalmC-YKT6:BET1L:GOSR1 = complex of STX5:PalmC-YKT6:BET1L, gos-28
  STX5:PalmC-YKT6:BET1L = complex of syx-5, ykt-6, Ghost homologue of BET1L
  ykt-6: with S-palmitoyl-L-cysteine at 194
  STX5:PalmC-YKT6:BET1L:GOSR1:NSF hexamer:3xSNAPs = complex of 3 SNAPs, NSF hexamer, STX:PalmC-YKT6:BET1L:GOSR1
References, PMID: 19164740, 24119662

Genes (28): M01F1.9, R06F6.8, Y59A8B.25, Y59A8B.8, arf-1, cogc-1, cogc-2, cogc-3, cogc-4, cogc-5, cogc-6, cogc-8, gos-28, grp-1, memb-1, nsf-1, rab-30, rab-33, rab-39, rab-6.1, rab-6.2, snap-1, snap-29, syx-16, syx-5, vps-45, vti-1, ykt-6